Cytoskeleton organisation > plastid movement > actin stability factor (PMI1)
Dioscorea dumetorum, MapMan bin assignment (PLAZA 5.0)

Identifier: 20.5.4
Parent bin: Cytoskeleton organisation > plastid movement

Genes assigned to this bin (2):
- DDU689G0118
- DDU469G0198
